One subsystem of Gut microbiome atlas model msp_0672, a genome-scale metabolic model of unclassified Opitutae (metagenomic species pangenome msp_0672): 3 reactions.
The model file names no subsystems; reactions are grouped by the subsystem or pathway that their identifiers have in BiGG, VMH, KEGG or MetaCyc, so a group may be only a fragment of its pathway.

reaction | equation | compartment | EC | gene rule | PMID
L-Glutamate racemase | L-Glutamate <=> D-Glutamate | cytosol | 5.1.1.3 | - | -
UDP-N-acetylmuramoyl-L-alanine:D-glutamate ligase(ADP-forming) | ATP + D-Glutamate + UDP-N-acetylmuramoyl-L-alanine => ADP + Phosphate + H+ + UDP-N-acetylmuramoyl-L-alanyl-D-glutamate | cytosol | 6.3.2.9 | - | -
UDP-N-acetylmuramate:L-alanine ligase (ADP-forming) | ATP + L-Alanine + UDP-MurNAc => ADP + Phosphate + H+ + UDP-N-acetylmuramoyl-L-alanine | cytosol | 6.3.2.8 | - | -

Subsystem: D-Glutamine and D-glutamate metabolism